Organism: Eragrostis curvula
Source: MapMan bin assignment (PLAZA 5.0)

Component (6):
EJB05_44103, EJB05_47644, EJB05_47647, EJB05_47659, EJB05_47662, EJB05_55361

Component (4):
EJB05_50102, EJB05_32059, EJB05_32063, EJB05_50099

MapMan bin: Nucleotide metabolism > purines > catabolism > NSH1-NSH2 nucleoside hydrolase heterodimer
Identifier: 6.1.5.3
Parent bin: Nucleotide metabolism > purines > catabolism
Child terms with annotated genes: Nucleotide metabolism > purines > catabolism > NSH1-NSH2 nucleoside hydrolase heterodimer > component NSH1 (6); Nucleotide metabolism > purines > catabolism > NSH1-NSH2 nucleoside hydrolase heterodimer > component NSH2 (4)
